L-methionine biosynthesis via de novo pathway in Antarcticibacterium flavum

Class: Amino-acid biosynthesis. Proteins placed by automatic annotation (unreviewed entries).

Sub-pathway: L-homocysteine from O-succinyl-L-homoserine
Step 1 of 1. Genes: metZ (FHG64_05520, A0A5B7X2R1)
  O-succinyl-L-homoserine + hydrogen sulfide = L-homocysteine + succinate [RHEA:27826]

Sub-pathway: L-homoserine from L-aspartate
Step 1 of 3: aspartate kinase (EC 2.7.2.4). Genes: FHG64_01590 (A0A5B7X0S3), FHG64_08080 (A0A5B7X183)
  L-aspartate + ATP = 4-phospho-L-aspartate + ADP [RHEA:23776]
Step 1 of 3: aspartate kinase (EC 2.7.2.4); homoserine dehydrogenase (EC 1.1.1.3). Genes: thrA (FHG64_03830, A0A5B7X1V9)
  L-aspartate + ATP = 4-phospho-L-aspartate + ADP [RHEA:23776]
  L-homoserine + NAD(+) = L-aspartate 4-semialdehyde + NADH + H(+) [RHEA:15757]
  L-homoserine + NADP(+) = L-aspartate 4-semialdehyde + NADPH + H(+) [RHEA:15761]
Step 2 of 3: aspartate-semialdehyde dehydrogenase (EC 1.2.1.11). Genes: asd (FHG64_09905, A0A5B7X2Q5)
  L-aspartate 4-semialdehyde + phosphate + NADP(+) = 4-phospho-L-aspartate + NADPH + H(+) [RHEA:24284]
